Lipid metabolism > glycerolipid biosynthesis > phosphatidylethanolamine > mitochondrial phosphatidylserine decarboxylation pathway > phosphatidylserine-transfer-dependent route > UPS2-Mdm35 phospholipid transfer complex > component UPS2
Oryza alta, MapMan bin assignment (PLAZA 5.0)

Identifier: 5.2.4.3.1.1.1
Parent bin: Lipid metabolism > glycerolipid biosynthesis > phosphatidylethanolamine > mitochondrial phosphatidylserine decarboxylation pathway > phosphatidylserine-transfer-dependent route > UPS2-Mdm35 phospholipid transfer complex

Genes assigned to this bin (4):
- GWHGAZTO020449
- GWHGAZTO052031
- GWHGAZTO072100
- GWHGAZTO098457
